# Ribosome - Vibrio sp. EJY3
KEGG pathway vej03010
Organism: Vibrio sp. EJY3 (Prokaryotes > Bacteria > other Gammaproteobacteria > Vibrio)
Projected from a reference pathway through KEGG orthologs, so not all of it need apply to this organism.
Class: Genetic Information Processing > Translation

[Genes]
- VEJY3_r15746: 16S ribosomal RNA [K01977]
- VEJY3_r15748: 16S ribosomal RNA [K01977]
- VEJY3_r15750: 16S ribosomal RNA [K01977]
- VEJY3_r15752: 16S ribosomal RNA [K01977]
- VEJY3_r15754: 16S ribosomal RNA [K01977]
- VEJY3_r15756: 16S ribosomal RNA [K01977]
- VEJY3_r15758: 16S ribosomal RNA [K01977]
- VEJY3_r15760: 16S ribosomal RNA [K01977]
- VEJY3_r24416: 16S ribosomal RNA [K01977]
- VEJY3_r15762: 23S ribosomal RNA [K01980]
- VEJY3_r15764: 23S ribosomal RNA [K01980]
- VEJY3_r15766: 23S ribosomal RNA [K01980]
- VEJY3_r15768: 23S ribosomal RNA [K01980]
- VEJY3_r15770: 23S ribosomal RNA [K01980]
- VEJY3_r15772: 23S ribosomal RNA [K01980]
- VEJY3_r15774: 23S ribosomal RNA [K01980]
- VEJY3_r15776: 23S ribosomal RNA [K01980]
- VEJY3_r24418: 23S ribosomal RNA [K01980]
- VEJY3_r15728: 5S ribosomal RNA [K01985]
- VEJY3_r15730: 5S ribosomal RNA [K01985]
- VEJY3_r15732: 5S ribosomal RNA [K01985]
- VEJY3_r15734: 5S ribosomal RNA [K01985]
- VEJY3_r15736: 5S ribosomal RNA [K01985]
- VEJY3_r15738: 5S ribosomal RNA [K01985]
- VEJY3_r15740: 5S ribosomal RNA [K01985]
- VEJY3_r15742: 5S ribosomal RNA [K01985]
- VEJY3_r15744: 5S ribosomal RNA [K01985]
- VEJY3_r24414: 5S ribosomal RNA [K01985]
- rpsA (VEJY3_10560): 30S ribosomal protein S1 [K02945]
- rpsB (VEJY3_12075): 30S ribosomal protein S2 [K02967]
- rpsC (VEJY3_01310): 30S ribosomal protein S3 [K02982]
- rpsD (VEJY3_01400): 30S ribosomal protein S4 [K02986]
- rpsE (VEJY3_01365): 30S ribosomal protein S5 [K02988]
- rpsF (VEJY3_14020): 30S ribosomal protein S6 [K02990]
- VEJY3_14170: 30S ribosomal protein S7 [K02992]
- rpsH (VEJY3_01350): 30S ribosomal protein S8 [K02994]
- rpsI (VEJY3_01980): 30S ribosomal protein S9 [K02996]
- rpsJ (VEJY3_01275): 30S ribosomal protein S10 [K02946]
- VEJY3_01395: 30S ribosomal protein S11 [K02948]
- rpsL (VEJY3_14175): 30S ribosomal protein S12 [K02950]
- rpsM (VEJY3_01390): 30S ribosomal protein S13 [K02952]
- VEJY3_01345: 30S ribosomal protein S14 [K02954]
- rpsO (VEJY3_12675): 30S ribosomal protein S15 [K02956]
- rpsP (VEJY3_13075): 30S ribosomal protein S16 [K02959]
- VEJY3_01325: 30S ribosomal protein S17 [K02961]
- rpsR (VEJY3_14010): 30S ribosomal protein S18 [K02963]
- rpsS (VEJY3_01300): 30S ribosomal protein S19 [K02965]
- rpsT (VEJY3_02395): 30S ribosomal protein S20 [K02968]
- rpsU (VEJY3_01830): 30S ribosomal protein S21 [K02970]
- rplA (VEJY3_14780): 50S ribosomal protein L1 [K02863]
- rplB (VEJY3_01295): 50S ribosomal protein L2 [K02886]
- rplC (VEJY3_01280): 50S ribosomal protein L3 [K02906]
- rplD (VEJY3_01285): 50S ribosomal protein L4 [K02926]
- rplE (VEJY3_01340): 50S ribosomal protein L5 [K02931]
- rplF (VEJY3_01355): 50S ribosomal protein L6 [K02933]
- rplI (VEJY3_14005): 50S ribosomal protein L9 [K02939]
- rplJ (VEJY3_14775): 50S ribosomal protein L10 [K02864]
- rplK (VEJY3_14785): 50S ribosomal protein L11 [K02867]
- rplL (VEJY3_14770): 50S ribosomal protein L7/L12 [K02935]
- rplM (VEJY3_01975): 50S ribosomal protein L13 [K02871]
- rplN (VEJY3_01330): 50S ribosomal protein L14 [K02874]
- rplO (VEJY3_01375): 50S ribosomal protein L15 [K02876]
- rplP (VEJY3_01315): 50S ribosomal protein L16 [K02878]
- rplQ (VEJY3_01410): 50S ribosomal protein L17 [K02879]
- rplR (VEJY3_01360): 50S ribosomal protein L18 [K02881]
- rplS (VEJY3_13060): 50S ribosomal protein L19 [K02884]
- rplT (VEJY3_06195): 50S ribosomal protein L20 [K02887]
- rplU (VEJY3_01605): 50S ribosomal protein L21 [K02888]
- rplV (VEJY3_01305): 50S ribosomal protein L22 [K02890]
- rplW (VEJY3_01290): 50S ribosomal protein L23 [K02892]
- rplX (VEJY3_01335): 50S ribosomal protein L24 [K02895]
- VEJY3_05840: 50S ribosomal protein L25 [K02897]
- rpmA (VEJY3_01610): 50S ribosomal protein L27 [K02899]
- rpmB (VEJY3_00870): 50S ribosomal protein L28 [K02902]
- VEJY3_01320: 50S ribosomal protein L29 [K02904]
- rpmD (VEJY3_01370): 50S ribosomal protein L30 [K02907]
- rpmE (VEJY3_01270): 50S ribosomal protein L31 [K02909]
- rpmE2 (VEJY3_12145): 50S ribosomal protein L31 type [K02909]
- rpmF (VEJY3_10705): 50S ribosomal protein L32 [K02911]
- rpmG (VEJY3_00875): 50S ribosomal protein L33 [K02913]
- rpmH (VEJY3_00035): 50S ribosomal protein L34 [K02914]
- rpmI (VEJY3_06190): 50S ribosomal protein L35 [K02916]
- rpmJ (VEJY3_01385): 50S ribosomal protein L36 [K02919]
- VEJY3_12140: 50S ribosomal protein L36 [K02919]
